Malus sylvestris (part 2 of 5)

GH29
  DRMASY87EN1_LOCUS1372 [CAO1459179.1]
  DRMASY87EN2_LOCUS1284 [CAO1453101.1]
  DRMASY87EN1_LOCUS1373 [CAO1459180.1]
  DRMASY87EN2_LOCUS21984 [CAO1491949.1]
  DRMASY87EN1_LOCUS22237 [CAO1500288.1]
  DRMASY87EN2_LOCUS1285 (fragment) [CAO1453102.1]
GH31
  DRMASY87EN2_LOCUS23 (fragment) [CAO1451840.1]
  DRMASY87EN2_LOCUS15203 [CAO1478513.1]
  DRMASY87EN1_LOCUS26916 [CAO1509289.1]
  DRMASY87EN2_LOCUS3244 [CAO1455061.1]
  DRMASY87EN1_LOCUS103 (fragment) [CAO1456830.1]
  DRMASY87EN1_LOCUS3362 [CAO1462956.1]
  DRMASY87EN2_LOCUS26635 [CAO1501045.1]
  DRMASY87EN1_LOCUS12853 [CAO1481656.1]
  DRMASY87EN1_LOCUS15412 [CAO1486453.1]
  DRMASY87EN1_LOCUS8243 [CAO1472393.1]
  DRMASY87EN2_LOCUS8119 [CAO1463992.1]
  DRMASY87EN1_LOCUS17259 [CAO1490147.1]
  DRMASY87EN2_LOCUS12651 [CAO1472984.1]
  DRMASY87EN2_LOCUS22 (fragment) [CAO1451839.1]
  DRMASY87EN1_LOCUS104 (fragment) [CAO1456832.1]
  DRMASY87EN2_LOCUS17048 [CAO1481735.1]
  DRMASY87EN1_LOCUS10652 [CAO1477314.1]
  DRMASY87EN2_LOCUS10473 [CAO1468457.1]
GH32
  DRMASY87EN1_LOCUS10234 [CAO1476896.1]
  DRMASY87EN1_LOCUS28083 [CAO1511477.1]
  DRMASY87EN2_LOCUS34060 [CAO1516556.1]
  DRMASY87EN1_LOCUS6365 [CAO1468808.1]
  DRMASY87EN1_LOCUS30948 [CAO1517049.1]
  DRMASY87EN2_LOCUS30626 [CAO1509384.1]
  DRMASY87EN2_LOCUS10043 [CAO1467983.1]
  DRMASY87EN2_LOCUS6234 [CAO1459825.1]
  DRMASY87EN1_LOCUS34454 [CAO1520994.1]
  DRMASY87EN2_LOCUS1229 [CAO1453046.1]
  DRMASY87EN2_LOCUS27804 [CAO1503686.1]
  DRMASY87EN1_LOCUS1322 [CAO1459129.1]
GH33
  DRMASY87EN2_LOCUS9675 [CAO1466712.1]
  DRMASY87EN1_LOCUS9850 [CAO1475607.1]
GH35
  DRMASY87EN1_LOCUS23074 [CAO1501960.1]
  DRMASY87EN2_LOCUS2486 [CAO1454303.1]
  DRMASY87EN2_LOCUS23286 [CAO1494538.1]
  DRMASY87EN2_LOCUS11787 [CAO1471507.1]
  DRMASY87EN2_LOCUS2098 [CAO1453915.1]
  DRMASY87EN2_LOCUS34077 [CAO1516590.1]
  DRMASY87EN2_LOCUS13199 [CAO1474080.1]
  DRMASY87EN2_LOCUS21899 [CAO1491779.1]
  DRMASY87EN2_LOCUS9789 [CAO1466940.1]
  DRMASY87EN1_LOCUS34457 [CAO1520997.1]
  DRMASY87EN2_LOCUS34063 [CAO1516562.1]
  DRMASY87EN1_LOCUS26301 (fragment) [CAO1508059.1]
  DRMASY87EN1_LOCUS20220 [CAO1496063.1]
  DRMASY87EN1_LOCUS13507 [CAO1482408.1]
  DRMASY87EN1_LOCUS31538 [CAO1518078.1]
  DRMASY87EN1_LOCUS22149 [CAO1500113.1]
  DRMASY87EN1_LOCUS11971 [CAO1479892.1]
  DRMASY87EN2_LOCUS14175 [CAO1475983.1]
  DRMASY87EN1_LOCUS2586 [CAO1461404.1]
  DRMASY87EN2_LOCUS3671 [CAO1455488.1]
  DRMASY87EN1_LOCUS2193 [CAO1460618.1]
  DRMASY87EN2_LOCUS31206 [CAO1510687.1]
  DRMASY87EN1_LOCUS3793 [CAO1463388.1]
  DRMASY87EN1_LOCUS34472 [CAO1521012.1]
  DRMASY87EN2_LOCUS4725 [CAO1456542.1]
  DRMASY87EN1_LOCUS13508 [CAO1482409.1]
  DRMASY87EN2_LOCUS19634 [CAO1487228.1]
  DRMASY87EN2_LOCUS20028 [CAO1488016.1]
  DRMASY87EN1_LOCUS9976 [CAO1475859.1]
  DRMASY87EN1_LOCUS23532 [CAO1502696.1]
  DRMASY87EN2_LOCUS13534 [CAO1474750.1]
  DRMASY87EN1_LOCUS14387 [CAO1484148.1]
  DRMASY87EN2_LOCUS22820 [CAO1493621.1]
  DRMASY87EN2_LOCUS25781 [CAO1499337.1]
  DRMASY87EN1_LOCUS6825 (fragment) [CAO1469728.1]
  DRMASY87EN2_LOCUS13312 [CAO1474306.1]
  DRMASY87EN1_LOCUS26053 [CAO1507564.1]
  DRMASY87EN2_LOCUS13313 [CAO1474308.1]
  DRMASY87EN1_LOCUS19844 [CAO1495311.1]
  DRMASY87EN1_LOCUS13724 [CAO1482822.1]
  DRMASY87EN1_LOCUS13396 [CAO1482297.1]
  DRMASY87EN1_LOCUS4854 [CAO1465935.1]
GH35+GH35
  DRMASY87EN2_LOCUS12656 [CAO1472994.1]
  DRMASY87EN1_LOCUS12858 [CAO1481666.1]
GH36
  DRMASY87EN1_LOCUS17544 [CAO1490696.1]
  DRMASY87EN2_LOCUS17331 [CAO1482877.1]
  DRMASY87EN2_LOCUS21412 [CAO1490805.1]
  DRMASY87EN2_LOCUS10332 [CAO1468272.1]
  DRMASY87EN1_LOCUS13271 (fragment) [CAO1482172.1]
  DRMASY87EN2_LOCUS34681 [CAO1517800.1]
  DRMASY87EN1_LOCUS28780 [CAO1512866.1]
  DRMASY87EN2_LOCUS4192 [CAO1456009.1]
  DRMASY87EN1_LOCUS6628 [CAO1469334.1]
  DRMASY87EN2_LOCUS13078 (fragment) [CAO1473838.1]
  DRMASY87EN1_LOCUS19532 [CAO1494687.1]
  DRMASY87EN1_LOCUS11262 [CAO1478006.1]
  DRMASY87EN1_LOCUS4323 [CAO1464873.1]
  DRMASY87EN1_LOCUS21663 [CAO1499140.1]
  DRMASY87EN1_LOCUS10520 [CAO1477182.1]
  DRMASY87EN1_LOCUS4068 [CAO1463703.1]
  DRMASY87EN2_LOCUS19323 [CAO1486606.1]
  DRMASY87EN2_LOCUS28491 [CAO1505061.1]
  DRMASY87EN1_LOCUS35030 [CAO1521570.1]
  DRMASY87EN2_LOCUS3949 [CAO1455766.1]
  DRMASY87EN1_LOCUS19534 [CAO1494691.1]
  DRMASY87EN2_LOCUS6503 (fragment) [CAO1460363.1]
  DRMASY87EN2_LOCUS11071 [CAO1469653.1]
GH37
  DRMASY87EN1_LOCUS28435 [CAO1512178.1]
  DRMASY87EN2_LOCUS28147 [CAO1504372.1]
GH38
  DRMASY87EN1_LOCUS17335 (fragment) [CAO1490316.1]
  DRMASY87EN2_LOCUS17129 [CAO1482473.1]
  DRMASY87EN1_LOCUS33129 [CAO1519669.1]
  DRMASY87EN2_LOCUS32765 [CAO1513968.1]
  DRMASY87EN1_LOCUS33130 [CAO1519670.1]
  DRMASY87EN2_LOCUS28271 [CAO1504622.1]
  DRMASY87EN2_LOCUS33041 [CAO1514519.1]
  DRMASY87EN1_LOCUS28566 [CAO1512441.1]
  DRMASY87EN1_LOCUS20146 [CAO1495915.1]
  DRMASY87EN2_LOCUS32766 [CAO1513970.1]
  DRMASY87EN2_LOCUS19952 [CAO1487864.1]
  DRMASY87EN2_LOCUS28272 [CAO1504624.1]
  DRMASY87EN1_LOCUS20147 [CAO1495917.1]
  DRMASY87EN1_LOCUS28565 [CAO1512439.1]
  DRMASY87EN1_LOCUS33414 [CAO1519954.1]
  DRMASY87EN2_LOCUS19953 [CAO1487866.1]
GH43
  DRMASY87EN1_LOCUS14032 [CAO1483438.1]
  DRMASY87EN2_LOCUS13826 [CAO1475334.1]
GH43+GH43
  DRMASY87EN2_LOCUS20344 (fragment) [CAO1488648.1]
  DRMASY87EN1_LOCUS20531 [CAO1496685.1]
GH47
  DRMASY87EN2_LOCUS11153 [CAO1469817.1]
  DRMASY87EN1_LOCUS18363 [CAO1492334.1]
  DRMASY87EN2_LOCUS9550 [CAO1466462.1]
  DRMASY87EN2_LOCUS16534 [CAO1480707.1]
  DRMASY87EN1_LOCUS16718 [CAO1489065.1]
  DRMASY87EN2_LOCUS18159 [CAO1484533.1]
  DRMASY87EN1_LOCUS3494 [CAO1463089.1]
  DRMASY87EN1_LOCUS11338 [CAO1478158.1]
  DRMASY87EN2_LOCUS33847 [CAO1516130.1]
  DRMASY87EN1_LOCUS27063 [CAO1509583.1]
  DRMASY87EN2_LOCUS3373 [CAO1455190.1]
  DRMASY87EN1_LOCUS9713 [CAO1475333.1]
  DRMASY87EN1_LOCUS28855 (fragment) [CAO1513018.1]
  DRMASY87EN1_LOCUS34239 [CAO1520779.1]
  DRMASY87EN2_LOCUS26791 [CAO1501358.1]
GH51
  DRMASY87EN2_LOCUS10485 [CAO1468481.1]
  DRMASY87EN2_LOCUS6672 [CAO1460701.1]
  DRMASY87EN1_LOCUS10670 [CAO1477332.1]
GH63
  DRMASY87EN1_LOCUS15972 [CAO1487573.1]
  DRMASY87EN2_LOCUS15759 [CAO1479367.1]
  DRMASY87EN2_LOCUS8658 [CAO1464678.1]
  DRMASY87EN1_LOCUS15971 (fragment) [CAO1487571.1]
  DRMASY87EN1_LOCUS8788 [CAO1473483.1]
  DRMASY87EN2_LOCUS15758 (fragment) [CAO1479366.1]
GH77
  DRMASY87EN1_LOCUS197 (fragment) [CAO1457018.1]
  DRMASY87EN2_LOCUS14078 [CAO1475838.1]
  DRMASY87EN2_LOCUS119 (fragment) [CAO1451936.1]
  DRMASY87EN1_LOCUS14295 [CAO1483964.1]
GH79
  DRMASY87EN1_LOCUS19496 [CAO1494615.1]
  DRMASY87EN2_LOCUS19289 [CAO1486538.1]
  DRMASY87EN2_LOCUS12864 [CAO1473410.1]
  DRMASY87EN2_LOCUS11316 [CAO1470143.1]
  DRMASY87EN1_LOCUS15580 [CAO1486789.1]
  DRMASY87EN1_LOCUS11499 [CAO1478480.1]
  DRMASY87EN2_LOCUS12590 [CAO1472862.1]
  DRMASY87EN2_LOCUS15366 [CAO1478839.1]
  DRMASY87EN1_LOCUS29012 [CAO1513332.1]
  DRMASY87EN1_LOCUS12794 [CAO1481538.1]
  DRMASY87EN2_LOCUS28718 [CAO1505516.1]
  DRMASY87EN1_LOCUS13064 [CAO1481965.1]
GH81
  DRMASY87EN1_LOCUS17891 [CAO1491390.1]
  DRMASY87EN2_LOCUS33330 [CAO1515097.1]
  DRMASY87EN1_LOCUS17679 [CAO1490966.1]
  DRMASY87EN2_LOCUS17468 [CAO1483151.1]
  DRMASY87EN1_LOCUS17665 [CAO1490938.1]
  DRMASY87EN2_LOCUS33083 [CAO1514603.1]
  DRMASY87EN2_LOCUS17454 [CAO1483123.1]
  DRMASY87EN2_LOCUS12589 [CAO1472860.1]
  DRMASY87EN2_LOCUS33329 [CAO1515095.1]
  DRMASY87EN1_LOCUS33452 [CAO1519992.1]
  DRMASY87EN2_LOCUS17686 [CAO1483587.1]
  DRMASY87EN1_LOCUS33700 [CAO1520240.1]
  DRMASY87EN2_LOCUS17671 [CAO1483557.1]
  DRMASY87EN1_LOCUS33701 [CAO1520241.1]
  DRMASY87EN1_LOCUS17877 [CAO1491362.1]
GH85
  DRMASY87EN1_LOCUS1151 [CAO1458926.1]
  DRMASY87EN2_LOCUS30453 [CAO1509039.1]
  DRMASY87EN1_LOCUS30774 [CAO1516701.1]
  DRMASY87EN2_LOCUS1058 [CAO1452875.1]
GH89
  DRMASY87EN2_LOCUS21078 (fragment) [CAO1490116.1]
  DRMASY87EN2_LOCUS11160 [CAO1469831.1]
  DRMASY87EN2_LOCUS29137 [CAO1506406.1]
  DRMASY87EN1_LOCUS11346 [CAO1478174.1]
  DRMASY87EN1_LOCUS29448 [CAO1514048.1]
  DRMASY87EN1_LOCUS21330 (fragment) [CAO1498006.1]
GH95
  DRMASY87EN2_LOCUS2326 [CAO1454143.1]
  DRMASY87EN1_LOCUS2421 [CAO1461074.1]
  DRMASY87EN2_LOCUS2328 [CAO1454145.1]
  DRMASY87EN1_LOCUS2418 [CAO1461068.1]
GH100
  DRMASY87EN2_LOCUS24458 [CAO1496882.1]
  DRMASY87EN1_LOCUS660 [CAO1457944.1]
  DRMASY87EN2_LOCUS15986 [CAO1479611.1]
  DRMASY87EN1_LOCUS16205 [CAO1488039.1]
  DRMASY87EN1_LOCUS20995 [CAO1497613.1]
  DRMASY87EN2_LOCUS20767 [CAO1489494.1]
  DRMASY87EN1_LOCUS22325 [CAO1500464.1]
  DRMASY87EN2_LOCUS14591 [CAO1476399.1]
  DRMASY87EN1_LOCUS11905 [CAO1479760.1]
  DRMASY87EN1_LOCUS26007 [CAO1507471.1]
  DRMASY87EN1_LOCUS9011 [CAO1473929.1]
  DRMASY87EN2_LOCUS25739 [CAO1499253.1]
  DRMASY87EN2_LOCUS572 [CAO1452389.1]
  DRMASY87EN2_LOCUS11722 [CAO1471442.1]
  DRMASY87EN1_LOCUS31481 [CAO1518021.1]
  DRMASY87EN2_LOCUS4875 [CAO1456746.1]
  DRMASY87EN1_LOCUS24729 [CAO1504968.1]
  DRMASY87EN2_LOCUS22073 [CAO1492127.1]
  DRMASY87EN1_LOCUS14800 [CAO1484974.1]
  DRMASY87EN1_LOCUS7494 [CAO1470917.1]
  DRMASY87EN2_LOCUS7375 [CAO1462107.1]
  DRMASY87EN1_LOCUS5008 [CAO1466243.1]
  DRMASY87EN1_LOCUS32850 [CAO1519390.1]
  DRMASY87EN2_LOCUS8881 [CAO1465124.1]
  DRMASY87EN2_LOCUS32496 [CAO1513273.1]
  DRMASY87EN2_LOCUS31146 [CAO1510574.1]
GH116
  DRMASY87EN2_LOCUS14818 [CAO1476774.1]
  DRMASY87EN1_LOCUS33055 [CAO1519595.1]
  DRMASY87EN2_LOCUS23246 [CAO1494458.1]
  DRMASY87EN1_LOCUS23492 [CAO1502656.1]
  DRMASY87EN2_LOCUS32694 [CAO1513669.1]
  DRMASY87EN1_LOCUS15031 [CAO1485436.1]
GH123
  DRMASY87EN1_LOCUS12039 [CAO1480028.1]
  DRMASY87EN2_LOCUS11855 [CAO1471575.1]
  DRMASY87EN1_LOCUS31609 [CAO1518149.1]
  DRMASY87EN2_LOCUS31286 [CAO1510847.1]
GH146
  DRMASY87EN1_LOCUS21572 [CAO1498958.1]
  DRMASY87EN2_LOCUS21321 [CAO1490623.1]
  DRMASY87EN1_LOCUS4250 [CAO1464727.1]
  DRMASY87EN2_LOCUS4123 [CAO1455940.1]
GH152
  DRMASY87EN1_LOCUS33433 [CAO1519973.1]
  DRMASY87EN2_LOCUS13478 [CAO1474638.1]
  DRMASY87EN1_LOCUS16823 [CAO1489275.1]
  DRMASY87EN2_LOCUS18871 [CAO1485736.1]
  DRMASY87EN2_LOCUS23699 [CAO1495364.1]
  DRMASY87EN2_LOCUS31306 [CAO1510888.1]
  DRMASY87EN1_LOCUS17650 [CAO1490908.1]
  DRMASY87EN2_LOCUS2473 [CAO1454290.1]
  DRMASY87EN2_LOCUS11712 [CAO1471432.1]
  DRMASY87EN2_LOCUS32166 [CAO1512612.1]
  DRMASY87EN2_LOCUS18869 [CAO1485734.1]
  DRMASY87EN2_LOCUS16627 [CAO1480893.1]
  DRMASY87EN1_LOCUS32516 [CAO1519056.1]
  DRMASY87EN1_LOCUS2570 [CAO1461372.1]
  DRMASY87EN1_LOCUS23944 [CAO1503397.1]
  DRMASY87EN1_LOCUS34877 [CAO1521417.1]
  DRMASY87EN2_LOCUS4594 [CAO1456411.1]
  DRMASY87EN1_LOCUS22031 [CAO1499876.1]
  DRMASY87EN2_LOCUS28937 [CAO1505883.1]
  DRMASY87EN2_LOCUS17438 [CAO1483091.1]
  DRMASY87EN1_LOCUS29243 [CAO1513781.1]
  DRMASY87EN1_LOCUS13672 [CAO1482718.1]
  DRMASY87EN2_LOCUS11876 [CAO1471596.1]
  DRMASY87EN1_LOCUS11711 [CAO1478904.1]
  DRMASY87EN1_LOCUS26037 [CAO1507532.1]
  DRMASY87EN1_LOCUS20158 [CAO1495939.1]
  DRMASY87EN2_LOCUS19966 [CAO1487892.1]
  DRMASY87EN2_LOCUS33060 [CAO1514557.1]
  DRMASY87EN2_LOCUS18874 [CAO1485739.1]
  DRMASY87EN2_LOCUS11529 [CAO1470569.1]
  DRMASY87EN1_LOCUS19083 [CAO1493774.1]
  DRMASY87EN2_LOCUS1595 [CAO1453412.1]
  DRMASY87EN2_LOCUS4595 [CAO1456412.1]
  DRMASY87EN2_LOCUS13479 [CAO1474640.1]
  DRMASY87EN2_LOCUS21781 [CAO1491543.1]
  DRMASY87EN2_LOCUS30969 [CAO1510072.1]
  DRMASY87EN1_LOCUS20159 [CAO1495941.1]
  DRMASY87EN1_LOCUS11895 [CAO1479740.1]
  DRMASY87EN1_LOCUS16822 (fragment) [CAO1489273.1]
  DRMASY87EN2_LOCUS19964 [CAO1487888.1]
  DRMASY87EN1_LOCUS12059 [CAO1480068.1]
  DRMASY87EN1_LOCUS31301 [CAO1517753.1]
  DRMASY87EN2_LOCUS16626 (fragment) [CAO1480891.1]
  DRMASY87EN2_LOCUS25767 [CAO1499309.1]
  DRMASY87EN2_LOCUS23700 [CAO1495366.1]
  DRMASY87EN2_LOCUS34505 [CAO1517447.1]
  DRMASY87EN1_LOCUS30633 [CAO1516419.1]
  DRMASY87EN2_LOCUS19965 [CAO1487890.1]
  DRMASY87EN2_LOCUS14258 [CAO1476066.1]
  DRMASY87EN2_LOCUS10352 (fragment) [CAO1468292.1]
  DRMASY87EN2_LOCUS24077 [CAO1496120.1]
  DRMASY87EN2_LOCUS34507 [CAO1517451.1]
  DRMASY87EN1_LOCUS2571 [CAO1461374.1]
  DRMASY87EN1_LOCUS23584 [CAO1502748.1]
  DRMASY87EN2_LOCUS31136 [CAO1510564.1]
  DRMASY87EN1_LOCUS34876 [CAO1521416.1]
  DRMASY87EN1_LOCUS23943 [CAO1503395.1]
  DRMASY87EN1_LOCUS1680 [CAO1459487.1]
  DRMASY87EN2_LOCUS23339 [CAO1494644.1]
  DRMASY87EN1_LOCUS19085 [CAO1493778.1]
  DRMASY87EN1_LOCUS26038 [CAO1507534.1]
  DRMASY87EN2_LOCUS30321 [CAO1508774.1]
  DRMASY87EN2_LOCUS25768 [CAO1499311.1]
  DRMASY87EN1_LOCUS24329 [CAO1504167.1]
  DRMASY87EN1_LOCUS4715 [CAO1465657.1]
  DRMASY87EN1_LOCUS31629 [CAO1518169.1]
  DRMASY87EN1_LOCUS31471 [CAO1518011.1]
  DRMASY87EN2_LOCUS7001 [CAO1461359.1]
  DRMASY87EN2_LOCUS2472 [CAO1454289.1]
  DRMASY87EN1_LOCUS31470 [CAO1518010.1]
  DRMASY87EN1_LOCUS7122 [CAO1470322.1]
  DRMASY87EN2_LOCUS31135 [CAO1510563.1]
  DRMASY87EN1_LOCUS10538 (fragment) [CAO1477200.1]
GH188
  DRMASY87EN1_LOCUS23929 [CAO1503367.1]
  DRMASY87EN2_LOCUS23686 [CAO1495338.1]
GHnc
  DRMASY87EN2_LOCUS29954 [CAO1508040.1]
  DRMASY87EN1_LOCUS3179 [CAO1462590.1]
  DRMASY87EN2_LOCUS26440 [CAO1500655.1]
  DRMASY87EN1_LOCUS30268 [CAO1515687.1]
  DRMASY87EN2_LOCUS3062 [CAO1454879.1]
  DRMASY87EN1_LOCUS619 [CAO1457862.1]
  DRMASY87EN2_LOCUS529 [CAO1452346.1]
  DRMASY87EN1_LOCUS26737 [CAO1508931.1]
GHnc+CBM43
  DRMASY87EN2_LOCUS20327 (fragment) [CAO1488614.1]
  DRMASY87EN2_LOCUS13814 (fragment) [CAO1475310.1]
  DRMASY87EN1_LOCUS14019 (fragment) [CAO1483412.1]
  DRMASY87EN1_LOCUS20514 (fragment) [CAO1496651.1]
GHnc+GT64
  DRMASY87EN1_LOCUS29788 (fragment) [CAO1514728.1]
  DRMASY87EN2_LOCUS29474 (fragment) [CAO1507080.1]
  DRMASY87EN2_LOCUS20702 (fragment) [CAO1489364.1]
  DRMASY87EN1_LOCUS20905 (fragment) [CAO1497433.1]
GT1
  DRMASY87EN2_LOCUS2315 [CAO1454132.1]
  DRMASY87EN2_LOCUS4326 [CAO1456143.1]
  DRMASY87EN1_LOCUS2386 [CAO1461004.1]
  DRMASY87EN1_LOCUS12934 [CAO1481818.1]
  DRMASY87EN2_LOCUS21691 (fragment) [CAO1491363.1]
  DRMASY87EN1_LOCUS14817 [CAO1485008.1]
  DRMASY87EN1_LOCUS10555 [CAO1477217.1]
  DRMASY87EN2_LOCUS20137 [CAO1488234.1]
  DRMASY87EN1_LOCUS17122 [CAO1489873.1]
  DRMASY87EN2_LOCUS4327 [CAO1456144.1]
  DRMASY87EN1_LOCUS34110 [CAO1520650.1]
  DRMASY87EN2_LOCUS4484 [CAO1456301.1]
  DRMASY87EN2_LOCUS5502 [CAO1457969.1]
  DRMASY87EN1_LOCUS17757 [CAO1491122.1]
  DRMASY87EN2_LOCUS14367 [CAO1476175.1]
  DRMASY87EN2_LOCUS28780 [CAO1505640.1]
  DRMASY87EN2_LOCUS29420 (fragment) [CAO1506972.1]
  DRMASY87EN1_LOCUS6678 [CAO1469434.1]
  DRMASY87EN1_LOCUS26399 [CAO1508255.1]
  DRMASY87EN1_LOCUS35032 [CAO1521572.1]
  DRMASY87EN1_LOCUS9879 [CAO1475665.1]
  DRMASY87EN1_LOCUS24386 (fragment) [CAO1504281.1]
  DRMASY87EN2_LOCUS24129 (fragment) [CAO1496224.1]
  DRMASY87EN1_LOCUS17593 (fragment) [CAO1490794.1]
  DRMASY87EN1_LOCUS17760 [CAO1491128.1]
  DRMASY87EN1_LOCUS17759 [CAO1491126.1]
  DRMASY87EN2_LOCUS12419 [CAO1472520.1]
  DRMASY87EN2_LOCUS21690 [CAO1491361.1]
  DRMASY87EN1_LOCUS7174 [CAO1470426.1]
  DRMASY87EN2_LOCUS33687 [CAO1515811.1]
  DRMASY87EN1_LOCUS17594 [CAO1490796.1]
  DRMASY87EN1_LOCUS4611 [CAO1465449.1]
  DRMASY87EN1_LOCUS7173 [CAO1470424.1]
  DRMASY87EN1_LOCUS34107 [CAO1520647.1]
  DRMASY87EN1_LOCUS32868 [CAO1519408.1]
  DRMASY87EN1_LOCUS29077 [CAO1513462.1]
  DRMASY87EN2_LOCUS19667 [CAO1487294.1]
  DRMASY87EN2_LOCUS25554 (fragment) [CAO1498883.1]
  DRMASY87EN2_LOCUS2293 (fragment) [CAO1454110.1]
  DRMASY87EN1_LOCUS4458 [CAO1465143.1]
  DRMASY87EN2_LOCUS23844 [CAO1495654.1]
  DRMASY87EN2_LOCUS22832 [CAO1493645.1]
  DRMASY87EN2_LOCUS30360 [CAO1508852.1]
  DRMASY87EN1_LOCUS32738 [CAO1519278.1]
  DRMASY87EN2_LOCUS25553 (fragment) [CAO1498881.1]
  DRMASY87EN1_LOCUS34078 [CAO1520618.1]
  DRMASY87EN2_LOCUS4420 [CAO1456237.1]
  DRMASY87EN2_LOCUS20748 [CAO1489456.1]
  DRMASY87EN1_LOCUS4457 [CAO1465141.1]
  DRMASY87EN1_LOCUS18248 [CAO1492104.1]
  DRMASY87EN2_LOCUS7056 [CAO1461469.1]
  DRMASY87EN2_LOCUS33683 [CAO1515803.1]
  DRMASY87EN1_LOCUS31333 [CAO1517818.1]
  DRMASY87EN2_LOCUS19165 [CAO1486290.1]
  DRMASY87EN1_LOCUS24865 [CAO1505240.1]
  DRMASY87EN1_LOCUS23594 [CAO1502758.1]
  DRMASY87EN2_LOCUS9443 [CAO1466248.1]
  DRMASY87EN1_LOCUS23596 (fragment) [CAO1502760.1]
  DRMASY87EN1_LOCUS3519 (fragment) [CAO1463114.1]
  DRMASY87EN1_LOCUS18225 [CAO1492058.1]
  DRMASY87EN1_LOCUS9599 [CAO1475105.1]
  DRMASY87EN1_LOCUS29738 (fragment) [CAO1514628.1]
  DRMASY87EN1_LOCUS20959 (fragment) [CAO1497541.1]
  DRMASY87EN1_LOCUS24086 [CAO1503683.1]
  DRMASY87EN2_LOCUS29949 [CAO1508030.1]
  DRMASY87EN1_LOCUS13826 [CAO1483026.1]
  DRMASY87EN1_LOCUS15586 (fragment) [CAO1486801.1]
  DRMASY87EN1_LOCUS18247 [CAO1492102.1]
  DRMASY87EN2_LOCUS14612 [CAO1476420.1]
  DRMASY87EN1_LOCUS301 [CAO1457226.1]
  DRMASY87EN2_LOCUS22757 [CAO1493495.1]
  DRMASY87EN1_LOCUS24381 (fragment) [CAO1504271.1]
  DRMASY87EN2_LOCUS20136 [CAO1488232.1]
  DRMASY87EN2_LOCUS25551 (fragment) [CAO1498877.1]
  DRMASY87EN2_LOCUS9699 [CAO1466760.1]
  DRMASY87EN2_LOCUS18032 [CAO1484279.1]
  DRMASY87EN2_LOCUS18023 (fragment) [CAO1484261.1]
  DRMASY87EN2_LOCUS33221 (fragment) [CAO1514879.1]
  DRMASY87EN2_LOCUS6553 [CAO1460463.1]
  DRMASY87EN1_LOCUS15756 [CAO1487141.1]
  DRMASY87EN2_LOCUS33685 (fragment) [CAO1515807.1]
  DRMASY87EN2_LOCUS33686 [CAO1515809.1]
  DRMASY87EN2_LOCUS16917 [CAO1481473.1]
  DRMASY87EN1_LOCUS4456 [CAO1465139.1]
  DRMASY87EN2_LOCUS17382 (fragment) [CAO1482979.1]
  DRMASY87EN2_LOCUS23348 [CAO1494662.1]
  DRMASY87EN1_LOCUS23088 [CAO1501988.1]
  DRMASY87EN2_LOCUS16916 [CAO1481471.1]
  DRMASY87EN1_LOCUS18233 [CAO1492074.1]
  DRMASY87EN2_LOCUS32274 [CAO1512831.1]
  DRMASY87EN2_LOCUS28084 [CAO1504248.1]
  DRMASY87EN1_LOCUS18224 (fragment) [CAO1492056.1]
  DRMASY87EN1_LOCUS23006 [CAO1501824.1]
  DRMASY87EN1_LOCUS14584 [CAO1484542.1]
  DRMASY87EN2_LOCUS20140 (fragment) [CAO1488240.1]
  DRMASY87EN1_LOCUS23694 [CAO1502897.1]
  DRMASY87EN1_LOCUS30672 [CAO1516497.1]
  DRMASY87EN1_LOCUS27235 [CAO1509925.1]
  DRMASY87EN2_LOCUS19663 [CAO1487286.1]
  DRMASY87EN1_LOCUS30673 (fragment) [CAO1516499.1]
  DRMASY87EN2_LOCUS24601 [CAO1497168.1]
  DRMASY87EN1_LOCUS23670 [CAO1502849.1]
  DRMASY87EN2_LOCUS17584 [CAO1483383.1]
  DRMASY87EN1_LOCUS7861 [CAO1471284.1]
  DRMASY87EN2_LOCUS33224 [CAO1514885.1]
  DRMASY87EN2_LOCUS3397 (fragment) [CAO1455214.1]
  DRMASY87EN2_LOCUS25550 (fragment) [CAO1498875.1]
  DRMASY87EN2_LOCUS2780 [CAO1454597.1]
  DRMASY87EN2_LOCUS32509 [CAO1513299.1]
  DRMASY87EN1_LOCUS537 [CAO1457698.1]
  DRMASY87EN1_LOCUS10880 (fragment) [CAO1477542.1]
  DRMASY87EN2_LOCUS29854 [CAO1507840.1]
  DRMASY87EN1_LOCUS33595 [CAO1520135.1]
  DRMASY87EN2_LOCUS32508 [CAO1513297.1]
  DRMASY87EN1_LOCUS34112 [CAO1520652.1]
  DRMASY87EN2_LOCUS24810 [CAO1497586.1]
  DRMASY87EN2_LOCUS14611 [CAO1476419.1]
  DRMASY87EN1_LOCUS34076 [CAO1520616.1]
  DRMASY87EN1_LOCUS2097 [CAO1460426.1]
  DRMASY87EN2_LOCUS17551 (fragment) [CAO1483317.1]
  DRMASY87EN2_LOCUS17549 [CAO1483313.1]
  DRMASY87EN2_LOCUS21976 [CAO1491933.1]
  DRMASY87EN2_LOCUS452 [CAO1452269.1]
  DRMASY87EN2_LOCUS17868 [CAO1483951.1]
  DRMASY87EN1_LOCUS30171 [CAO1515494.1]
  DRMASY87EN1_LOCUS20328 [CAO1496279.1]
  DRMASY87EN1_LOCUS4610 (fragment) [CAO1465447.1]
  DRMASY87EN1_LOCUS4546 [CAO1465319.1]
  DRMASY87EN2_LOCUS7057 [CAO1461471.1]
  DRMASY87EN2_LOCUS33695 [CAO1515827.1]
  DRMASY87EN1_LOCUS4455 [CAO1465137.1]
  DRMASY87EN1_LOCUS4453 [CAO1465133.1]
  DRMASY87EN2_LOCUS454 [CAO1452271.1]
  DRMASY87EN1_LOCUS611 [CAO1457846.1]
  DRMASY87EN1_LOCUS4459 [CAO1465145.1]
  DRMASY87EN1_LOCUS24382 (fragment) [CAO1504273.1]
  DRMASY87EN2_LOCUS29422 [CAO1506976.1]
  DRMASY87EN1_LOCUS4217 [CAO1464661.1]
  DRMASY87EN2_LOCUS948 [CAO1452765.1]
  DRMASY87EN2_LOCUS32558 [CAO1513397.1]
  DRMASY87EN1_LOCUS28369 (fragment) [CAO1512045.1]
  DRMASY87EN1_LOCUS14481 [CAO1484336.1]
  DRMASY87EN1_LOCUS4200 [CAO1464627.1]
  DRMASY87EN1_LOCUS27731 [CAO1510776.1]
  DRMASY87EN1_LOCUS12029 [CAO1480008.1]
  DRMASY87EN2_LOCUS26973 [CAO1501723.1]
  DRMASY87EN1_LOCUS33591 [CAO1520131.1]
  DRMASY87EN2_LOCUS15549 [CAO1479157.1]
  DRMASY87EN2_LOCUS18044 [CAO1484303.1]
  DRMASY87EN1_LOCUS17121 (fragment) [CAO1489871.1]
GT1
  DRMASY87EN1_LOCUS18245 [CAO1492098.1]
  DRMASY87EN1_LOCUS21939 [CAO1499692.1]
  DRMASY87EN1_LOCUS6908 [CAO1469894.1]
  DRMASY87EN1_LOCUS14834 [CAO1485042.1]
  DRMASY87EN2_LOCUS18026 [CAO1484267.1]
  DRMASY87EN1_LOCUS278 [CAO1457180.1]
  DRMASY87EN2_LOCUS26974 [CAO1501725.1]
  DRMASY87EN1_LOCUS4219 [CAO1464665.1]
  DRMASY87EN2_LOCUS2000 [CAO1453817.1]
  DRMASY87EN2_LOCUS32510 [CAO1513301.1]
  DRMASY87EN1_LOCUS3667 [CAO1463262.1]
  DRMASY87EN1_LOCUS23595 [CAO1502759.1]
  DRMASY87EN2_LOCUS14628 [CAO1476436.1]
  DRMASY87EN2_LOCUS14273 [CAO1476081.1]
  DRMASY87EN2_LOCUS23350 [CAO1494666.1]
  DRMASY87EN2_LOCUS16677 [CAO1480993.1]
  DRMASY87EN2_LOCUS4074 [CAO1455891.1]
  DRMASY87EN2_LOCUS2405 [CAO1454222.1]
  DRMASY87EN2_LOCUS986 [CAO1452803.1]
  DRMASY87EN1_LOCUS25811 [CAO1507079.1]
  DRMASY87EN1_LOCUS31143 [CAO1517438.1]
  DRMASY87EN2_LOCUS23347 [CAO1494660.1]
  DRMASY87EN2_LOCUS4325 [CAO1456142.1]
  DRMASY87EN2_LOCUS6783 [CAO1460923.1]
  DRMASY87EN1_LOCUS12616 [CAO1481182.1]
  DRMASY87EN1_LOCUS19871 [CAO1495365.1]
  DRMASY87EN2_LOCUS23349 [CAO1494664.1]
  DRMASY87EN2_LOCUS13234 [CAO1474150.1]
  DRMASY87EN1_LOCUS25079 [CAO1505667.1]
  DRMASY87EN2_LOCUS25068 [CAO1498300.1]
  DRMASY87EN1_LOCUS14122 [CAO1483618.1]
  DRMASY87EN1_LOCUS5694 (fragment) [CAO1467315.1]
  DRMASY87EN1_LOCUS18352 [CAO1492312.1]
  DRMASY87EN1_LOCUS34108 [CAO1520648.1]
  DRMASY87EN1_LOCUS14820 [CAO1485014.1]
  DRMASY87EN2_LOCUS17869 [CAO1483953.1]
  DRMASY87EN1_LOCUS12932 [CAO1481814.1]
  DRMASY87EN2_LOCUS4073 [CAO1455890.1]
  DRMASY87EN1_LOCUS9597 [CAO1475101.1]
  DRMASY87EN1_LOCUS4545 [CAO1465317.1]
  DRMASY87EN1_LOCUS15497 [CAO1486623.1]
  DRMASY87EN1_LOCUS20323 [CAO1496269.1]
  DRMASY87EN2_LOCUS33719 [CAO1515875.1]
  DRMASY87EN1_LOCUS18227 [CAO1492062.1]
  DRMASY87EN2_LOCUS33220 [CAO1514877.1]
  DRMASY87EN1_LOCUS34079 (fragment) [CAO1520619.1]
  DRMASY87EN1_LOCUS5632 [CAO1467253.1]
  DRMASY87EN2_LOCUS17383 [CAO1482981.1]
  DRMASY87EN2_LOCUS1437 [CAO1453254.1]
  DRMASY87EN1_LOCUS29736 [CAO1514624.1]
  DRMASY87EN2_LOCUS4419 [CAO1456236.1]
  DRMASY87EN2_LOCUS520 [CAO1452337.1]
  DRMASY87EN1_LOCUS1042 [CAO1458708.1]
  DRMASY87EN1_LOCUS21940 [CAO1499694.1]
  DRMASY87EN1_LOCUS5629 [CAO1467250.1]
  DRMASY87EN2_LOCUS21689 [CAO1491359.1]
  DRMASY87EN2_LOCUS32276 [CAO1512835.1]
  DRMASY87EN2_LOCUS214 [CAO1452031.1]
  DRMASY87EN1_LOCUS1079 [CAO1458782.1]
  DRMASY87EN2_LOCUS19666 [CAO1487292.1]
  DRMASY87EN2_LOCUS33711 [CAO1515859.1]
  DRMASY87EN1_LOCUS21797 [CAO1499408.1]
  DRMASY87EN1_LOCUS1040 [CAO1458704.1]
  DRMASY87EN1_LOCUS23693 [CAO1502895.1]
  DRMASY87EN2_LOCUS9445 [CAO1466252.1]
  DRMASY87EN1_LOCUS15498 [CAO1486625.1]
  DRMASY87EN1_LOCUS19874 [CAO1495371.1]
  DRMASY87EN2_LOCUS26523 [CAO1500821.1]
  DRMASY87EN2_LOCUS28085 (fragment) [CAO1504250.1]
  DRMASY87EN1_LOCUS10881 [CAO1477543.1]
  DRMASY87EN2_LOCUS33715 [CAO1515867.1]
  DRMASY87EN2_LOCUS17585 [CAO1483385.1]
  DRMASY87EN1_LOCUS34114 [CAO1520654.1]
  DRMASY87EN1_LOCUS32633 [CAO1519173.1]
  DRMASY87EN2_LOCUS5566 [CAO1458097.1]
  DRMASY87EN1_LOCUS2408 [CAO1461048.1]
  DRMASY87EN2_LOCUS25696 (fragment) [CAO1499167.1]
  DRMASY87EN2_LOCUS10693 [CAO1468897.1]
  DRMASY87EN2_LOCUS21544 [CAO1491069.1]
  DRMASY87EN1_LOCUS1036 [CAO1458696.1]
  DRMASY87EN1_LOCUS22223 [CAO1500260.1]
  DRMASY87EN1_LOCUS16878 [CAO1489385.1]
  DRMASY87EN2_LOCUS15372 (fragment) [CAO1478851.1]
  DRMASY87EN1_LOCUS18244 [CAO1492096.1]
  DRMASY87EN2_LOCUS33219 [CAO1514875.1]
  DRMASY87EN2_LOCUS7736 [CAO1462829.1]
  DRMASY87EN1_LOCUS10655 (fragment) [CAO1477317.1]
  DRMASY87EN1_LOCUS32869 [CAO1519409.1]
  DRMASY87EN2_LOCUS33720 [CAO1515877.1]
  DRMASY87EN1_LOCUS19876 [CAO1495375.1]
  DRMASY87EN1_LOCUS4454 [CAO1465135.1]
  DRMASY87EN2_LOCUS10371 [CAO1468311.1]
  DRMASY87EN1_LOCUS19367 [CAO1494371.1]
  DRMASY87EN1_LOCUS20960 [CAO1497543.1]
  DRMASY87EN2_LOCUS191 [CAO1452008.1]
  DRMASY87EN2_LOCUS29498 [CAO1507128.1]
  DRMASY87EN2_LOCUS4091 [CAO1455908.1]
  DRMASY87EN2_LOCUS18043 [CAO1484301.1]
  DRMASY87EN2_LOCUS24136 (fragment) [CAO1496238.1]
  DRMASY87EN1_LOCUS27236 [CAO1509927.1]
  DRMASY87EN1_LOCUS19694 (fragment) [CAO1495011.1]
  DRMASY87EN2_LOCUS23420 [CAO1494806.1]
  DRMASY87EN1_LOCUS23592 [CAO1502756.1]
  DRMASY87EN2_LOCUS4090 [CAO1455907.1]
  DRMASY87EN1_LOCUS32634 (fragment) [CAO1519174.1]
  DRMASY87EN2_LOCUS30357 [CAO1508846.1]
  DRMASY87EN2_LOCUS23446 [CAO1494858.1]
  DRMASY87EN2_LOCUS23445 [CAO1494856.1]
  DRMASY87EN2_LOCUS1798 [CAO1453615.1]
  DRMASY87EN1_LOCUS27095 (fragment) [CAO1509647.1]
  DRMASY87EN1_LOCUS25926 (fragment) [CAO1507309.1]
  DRMASY87EN2_LOCUS19481 (fragment) [CAO1486922.1]
  DRMASY87EN2_LOCUS19668 [CAO1487296.1]
  DRMASY87EN2_LOCUS28086 (fragment) [CAO1504252.1]
  DRMASY87EN1_LOCUS19875 [CAO1495373.1]
  DRMASY87EN1_LOCUS17792 [CAO1491192.1]
  DRMASY87EN2_LOCUS215 [CAO1452032.1]
  DRMASY87EN1_LOCUS32632 [CAO1519172.1]
  DRMASY87EN2_LOCUS18025 [CAO1484265.1]
  DRMASY87EN1_LOCUS20492 (fragment) [CAO1496607.1]
  DRMASY87EN2_LOCUS25556 (fragment) [CAO1498887.1]
  DRMASY87EN2_LOCUS18020 (fragment) [CAO1484255.1]
  DRMASY87EN2_LOCUS5505 [CAO1457975.1]
  DRMASY87EN2_LOCUS20750 [CAO1489460.1]
  DRMASY87EN2_LOCUS33713 [CAO1515863.1]
  DRMASY87EN2_LOCUS30815 [CAO1509764.1]
  DRMASY87EN1_LOCUS25817 (fragment) [CAO1507091.1]
  DRMASY87EN1_LOCUS32739 [CAO1519279.1]
  DRMASY87EN2_LOCUS28726 [CAO1505532.1]
  DRMASY87EN2_LOCUS15290 [CAO1478687.1]
  DRMASY87EN1_LOCUS25806 [CAO1507069.1]
  DRMASY87EN1_LOCUS34109 [CAO1520649.1]
  DRMASY87EN2_LOCUS3547 [CAO1455364.1]
  DRMASY87EN1_LOCUS25335 [CAO1506169.1]
  DRMASY87EN1_LOCUS26823 (fragment) [CAO1509102.1]
  DRMASY87EN2_LOCUS20291 [CAO1488542.1]
  DRMASY87EN1_LOCUS29811 [CAO1514774.1]
  DRMASY87EN2_LOCUS4324 [CAO1456141.1]
  DRMASY87EN2_LOCUS33718 [CAO1515873.1]
  DRMASY87EN2_LOCUS33710 [CAO1515857.1]
  DRMASY87EN2_LOCUS32382 [CAO1513045.1]
  DRMASY87EN2_LOCUS14368 [CAO1476176.1]
  DRMASY87EN1_LOCUS32635 [CAO1519175.1]
  DRMASY87EN2_LOCUS26124 [CAO1500022.1]
  DRMASY87EN1_LOCUS20477 [CAO1496577.1]
  DRMASY87EN2_LOCUS33717 [CAO1515871.1]
  DRMASY87EN2_LOCUS25557 (fragment) [CAO1498889.1]
  DRMASY87EN1_LOCUS17758 [CAO1491124.1]
  DRMASY87EN1_LOCUS34115 [CAO1520655.1]
  DRMASY87EN1_LOCUS28370 (fragment) [CAO1512047.1]
GT1
  DRMASY87EN2_LOCUS2440 [CAO1454257.1]
  DRMASY87EN1_LOCUS2534 [CAO1461300.1]
  DRMASY87EN2_LOCUS4328 [CAO1456145.1]
  DRMASY87EN2_LOCUS6782 [CAO1460921.1]
  DRMASY87EN2_LOCUS13636 [CAO1474954.1]
  DRMASY87EN2_LOCUS18149 [CAO1484513.1]
  DRMASY87EN1_LOCUS20324 [CAO1496271.1]
  DRMASY87EN1_LOCUS6907 [CAO1469892.1]
  DRMASY87EN2_LOCUS2292 (fragment) [CAO1454109.1]
  DRMASY87EN2_LOCUS15289 [CAO1478685.1]
  DRMASY87EN1_LOCUS23593 [CAO1502757.1]
  DRMASY87EN1_LOCUS299 [CAO1457222.1]
  DRMASY87EN1_LOCUS34087 [CAO1520627.1]
  DRMASY87EN1_LOCUS1525 [CAO1459332.1]
  DRMASY87EN1_LOCUS1896 [CAO1460024.1]
  DRMASY87EN1_LOCUS13428 [CAO1482329.1]
  DRMASY87EN2_LOCUS13909 [CAO1475500.1]
  DRMASY87EN1_LOCUS25814 [CAO1507085.1]
  DRMASY87EN2_LOCUS20139 (fragment) [CAO1488238.1]
  DRMASY87EN1_LOCUS4460 [CAO1465147.1]
  DRMASY87EN2_LOCUS24131 (fragment) [CAO1496228.1]
  DRMASY87EN2_LOCUS33684 [CAO1515805.1]
  DRMASY87EN2_LOCUS10692 (fragment) [CAO1468895.1]
  DRMASY87EN2_LOCUS34679 [CAO1517796.1]
  DRMASY87EN1_LOCUS25810 (fragment) [CAO1507077.1]
  DRMASY87EN1_LOCUS18065 [CAO1491738.1]
  DRMASY87EN1_LOCUS14585 [CAO1484544.1]
  DRMASY87EN2_LOCUS11151 [CAO1469813.1]
  DRMASY87EN1_LOCUS31142 [CAO1517436.1]
  DRMASY87EN1_LOCUS26008 (fragment) [CAO1507473.1]
  DRMASY87EN1_LOCUS18066 [CAO1491740.1]
  DRMASY87EN1_LOCUS4218 [CAO1464663.1]
  DRMASY87EN1_LOCUS33592 [CAO1520132.1]
  DRMASY87EN2_LOCUS31002 [CAO1510138.1]
  DRMASY87EN1_LOCUS2889 [CAO1462010.1]
  DRMASY87EN1_LOCUS6846 (fragment) [CAO1469770.1]
  DRMASY87EN2_LOCUS31586 (fragment) [CAO1511450.1]
  DRMASY87EN2_LOCUS2338 [CAO1454155.1]
  DRMASY87EN1_LOCUS4202 [CAO1464631.1]
  DRMASY87EN1_LOCUS30263 [CAO1515677.1]
  DRMASY87EN2_LOCUS30814 [CAO1509762.1]
  DRMASY87EN1_LOCUS32914 [CAO1519454.1]
  DRMASY87EN2_LOCUS24134 (fragment) [CAO1496234.1]
  DRMASY87EN2_LOCUS26824 (fragment) [CAO1501424.1]
  DRMASY87EN1_LOCUS33590 [CAO1520130.1]
  DRMASY87EN2_LOCUS8408 (fragment) [CAO1464281.1]
  DRMASY87EN1_LOCUS2498 [CAO1461228.1]
  DRMASY87EN1_LOCUS20326 [CAO1496275.1]
  DRMASY87EN1_LOCUS18226 [CAO1492060.1]
  DRMASY87EN1_LOCUS20329 (fragment) [CAO1496281.1]
  DRMASY87EN1_LOCUS29734 (fragment) [CAO1514620.1]
  DRMASY87EN1_LOCUS30676 [CAO1516505.1]
  DRMASY87EN1_LOCUS29020 [CAO1513348.1]
  DRMASY87EN1_LOCUS34080 [CAO1520620.1]
  DRMASY87EN2_LOCUS18024 [CAO1484263.1]
  DRMASY87EN1_LOCUS20965 [CAO1497553.1]
  DRMASY87EN1_LOCUS2430 [CAO1461092.1]
  DRMASY87EN1_LOCUS18223 [CAO1492054.1]
  DRMASY87EN2_LOCUS4089 [CAO1455906.1]
  DRMASY87EN2_LOCUS11846 (fragment) [CAO1471566.1]
  DRMASY87EN1_LOCUS34077 [CAO1520617.1]
  DRMASY87EN1_LOCUS13251 [CAO1482152.1]
  DRMASY87EN1_LOCUS11336 [CAO1478154.1]
  DRMASY87EN2_LOCUS6725 (fragment) [CAO1460807.1]